Pyrimidine metabolism in Cohnella panacarvi Gsoil 349
Subsystem of EMBL GEMs Cohnella panacarvi Gsoil 349, a genome-scale metabolic model of Cohnella panacarvi Gsoil 349. It holds 4 reactions and 4 genes.
The model file names no subsystems; reactions are grouped by the subsystem or pathway that their identifiers have in BiGG, VMH, KEGG or MetaCyc, so a group may be only a fragment of its pathway.

1. DCMP deaminase (DCMPDA), EC 3.5.4.12
   DCMP + H+ + H2O <=> DUMP + Ammonium  (cytosol)
   Genes: WP_027088231.1 or WP_035121215.1

2. Pyrimidine-nucleoside phosphorylase (cytosine) (PYNP1), EC 2.4.2.2
   Cytosine + Alpha-D-Ribose 1-phosphate => Cytidine + Phosphate  (cytosol)
   Genes: WP_027085274.1

3. ITP:cytidine 5'-phosphotransferase (ITCY), EC 2.7.1.48
   Cytidine + ITP => CMP + H+ + IDP  (cytosol)
   Genes: WP_027087489.1

4. Uridine kinase (ITP:Uridine) (URIK3), EC 2.7.1.48
   ITP + Uridine => H+ + IDP + UMP  (cytosol)
   Genes: WP_027087489.1